MapMan bin: Vesicle trafficking > post-Golgi trafficking > target membrane fusion > regulation > regulatory protein (VPS45)
Species: Brassica rapa
Database: MapMan bin assignment (PLAZA 5.0)
Identifier: 22.3.5.2.1
Parent bin: Vesicle trafficking > post-Golgi trafficking > target membrane fusion > regulation

Genes assigned to this bin (1):
- BraA02t07132Z
